RNA biosynthesis > transcriptional regulation > transcription factor (E2F)
Selaginella moellendorffii, MapMan bin assignment (PLAZA 5.0)

Identifier: 15.5.10
Parent bin: RNA biosynthesis > transcriptional regulation

Genes assigned to this bin (3):
- SMO133G0001
- SMO228G0135
- SMO239G0006
